Organism: Actinacidiphila oryziradicis. Proteins placed by automatic annotation (unreviewed entries).

Member: 5-amino-6-(D-ribitylamino)uracil--L-tyrosine 4-hydroxyphenyl transferase (EC 2.5.1.147); 7,8-didemethyl-8-hydroxy-5-deazariboflavin synthase (EC 4.3.1.32). Genes: FCI23_19625 (A0A4U0SLH0)
  5-amino-6-(D-ribitylamino)uracil + L-tyrosine + S-adenosyl-L-methionine = 5-amino-5-(4-hydroxybenzyl)-6-(D-ribitylimino)-5,6-dihydrouracil + 2-iminoacetate + 5'-deoxyadenosine + L-methionine + H(+) [RHEA:55200]
  5-amino-5-(4-hydroxybenzyl)-6-(D-ribitylimino)-5,6-dihydrouracil + S-adenosyl-L-methionine = 7,8-didemethyl-8-hydroxy-5-deazariboflavin + 5'-deoxyadenosine + L-methionine + NH4(+) + H(+) [RHEA:55204]

Pathway: coenzyme F0 biosynthesis (cofactor biosynthesis) in Actinacidiphila oryziradicis.
